A KEGG organism pathway
Organism: Streptomyces coelicolor (Prokaryotes > Bacteria > Actinomycetota > Streptomyces)
Projected from a reference pathway through KEGG orthologs, so not all of it need apply to this organism.

Interactions and regulation (reference wiring, genes placed by orthology):
Key: -> activation, -| inhibition, => induced expression, =| repressed expression, --- binding, -+- dissociation, ..> indirect effect, -/- lost interaction, ... state change.
Orthophosphate is linked to the complex of SCD84.06c/SC1A2.23c + SC1A2.24c/SCD84.07c + SCD84.08c/SC1A2.24c + SCC42.09/SCD84.09c/SC1A2.25c (relation type not given)
Teichoic acid is linked to the complex of SCE99.03/SC6A5.07 + SCE99.02/SC6A5.06 (relation type not given)
Alkanesulfonate is linked to the complex of SCBAC1A6.19c/SC8G12.21 + SCBAC1A6.18c/SC8G12.20 + SCBAC1A6.20c/SC8G12.22 (relation type not given)
Hemine is linked to the complex of SC10A9.09c + SC10A9.10c (relation type not given)
Oleandomycin is linked to the complex of SCC75A.03 + SCC75A.04 (relation type not given)
Spermidine/Putrescine is linked to the complex of SC8B7.10c + SC8B7.09c + SC8B7.08c + SC6A9.09c/SC8B7.11c (relation type not given)
Thiamine is linked to the complex of SC6A9.19c + SC6A9.20c + SC6A9.21c (relation type not given)
Fe3+ is linked to the complex of SC10A5.28c + SC10A5.29c (relation type not given)
Molybdate is linked to the complex of SCH35.18c + SCH35.19c + SCH35.20c (relation type not given)
L-Glutamate is linked to the complex of gluA + gluD + gluC + gluB (relation type not given)
Maltose/Maltodextrin is linked to SCI30A.28c/SCD8A.13c (relation type not given)
Betaine/Choline/L-Proline is linked to the complex of SCI41.04c/SC2A6.15 + SCI41.03c/SC2A6.16 + SCI41.03c/SC2A6.17 (relation type not given)
Betaine/Choline/L-Proline is linked to the complex of SCE19A.31/SC9B1.09 + SCE19A.30 group (SCE19A.30, SCE19A.32, SC9B1.10, SC9B1.11) + SCE19A.33/SC9B1.12 (relation type not given)
Galactose oligosaccharide/Cyclomaltodextrin/Maltodextrin is linked to the complex of SCI30A.28c/SCD8A.13c + SC10B7.24c + SC10B7.25c + SC10B7.26c (relation type not given)
L-Valine/L-Leucine/L-Isoleucine is linked to the complex of SCF42.20c/SC7H2.26/SC8A11.10 + SCF42.19c/SC7H2.25/SC8A11.09 + SCF42.17c/SC7H2.24/SC8A11.12 + SCF42.18c/SC7H2.23/SC8A11.11 + SC7H2.22/SCD10.33c/SC8A11.13 (relation type not given)
Melibiose/Raffinose/Isomaltotriose is linked to the complex of SCI30A.28c/SCD8A.13c + SCF85.20 group (SCF85.20, SCF41.13, SC2H4.11c, SC9A4.27c) + SCF85.19 group (SCF85.19, SCF41.12, SC2H4.12c, SC9A4.28c) + SCF85.18 group (SCF85.18, SCF41.11, SC2H4.13c, SC9A4.29c) (relation type not given)
Lactose/L-Arabinose is linked to the complex of SCG22.09c + SCG22.10c + SCG22.11c (relation type not given)
Mannitol/D-Sorbitol is linked to the complex of SCI30A.28c/SCD8A.13c + SCI7.18 + SCI7.17 + SCI7.16 (relation type not given)
D-Methionine is linked to the complex of SCL11.15c + SCL11.14c + SCL11.13c (relation type not given)
Sucrose/Maltose/alpha,alpha-Trehalose is linked to the complex of SCL6.22c/SCE50.06 + SCI30A.28c/SCD8A.13c + SCE50.08 + SCE50.07 (relation type not given)
Aldotetraouronic acid is linked to the complex of SC5H4.12 + SC5H4.11 + SC5H4.10 (relation type not given)
Oligopeptide is linked to the complex of SC9E12.06 + SC9E12.05 + SC9E12.04 + SC9E12.03 + SC9E12.02 (relation type not given)
N-Acetyl-D-glucosamine is linked to the complex of SC7b7.04 + SC7b7.03 + SC7B7.02 (relation type not given)
Cellobiose is linked to the complex of SCI30A.28c/SCD8A.13c + 2SCC13.05/SC5F1.11 + 2SCC13.04/SC5F1.10 + 2SCC13.03/SC5F1.09 (relation type not given)
Chitobiose is linked to the complex of SCM11.05c + SCM11.06c + SCM11.07c (relation type not given)
alpha-1,5-L-Arabinobiose/alpha-1,5-L-Arabinotriose/alpha-1,5-L-Arabinotetraose is linked to SCI30A.28c/SCD8A.13c (relation type not given)
Chitobiose is linked to the complex of SCF11.13/SCE59.03c/SC7E4.31 + SCF11.12/SCE59.04c/SC7E4.30 + SCF11.11 group (SCF11.11, SCM10.02c, SCE59.05c, SC7E4.29) + SCI30A.28c/SCD8A.13c (relation type not given)
Xylobiose is linked to the complex of SC1H10.19 + SC1H10.18 + SC1H10.17 (relation type not given)
Phospholipid is linked to the complex of SCC42.03c + SCC42.01c/SCC42.02c + SC8A2.02c group (SC8A2.02c, SC8A2.03c, SC8A2.04c, SC8A2.05c, SC8A2.06c, SC8A2.07c) (relation type not given)
Coelichelin/Fe-enterobactin is linked to the complex of SCC105.11/SCF34.13c + SCF34.16c/SCI51.27c + SCF34.14c/SCI51.25c + SCF34.15c/SCI51.26c (relation type not given)
Fe(III)hydroxamate is linked to the complex of SC10G8.27c + SC10G8.26c + SC10G8.28c (relation type not given)
D-Glucose/D-Mannose is linked to SCI30A.28c/SCD8A.13c (relation type not given)
Adenosine/Inosine/Uridine is linked to the complex of 2SCK8.10/2SCK8.11 + 2SCK8.14 + 2SCK8.12 + 2SCK8.13 (relation type not given)
Zinc cation is linked to the complex of SCC121.09 + SCC121.10 + SCC121.08 (relation type not given)
D-Xylose is linked to the complex of SC7B7.07 + SC7B7.08 + SCH44.07c/SC7B7.06 (relation type not given)
AI-2/D-Ribose/D-Xylose is linked to the complex of SCC57A.17/SC3F9.02 + SCC57A.18/SC3F9.03 + SCC57A.18/SC3F9.04 (relation type not given)
Cobalt ion is linked to the complex of SCE87.11/cbiQ + SCE87.10/cbiM + SCE87.12/cbiO + cbiN (relation type not given)
Nickel is linked to the complex of SCE87.11/cbiQ + SCE87.10/cbiM + SCE87.12/cbiO (relation type not given)
Biotin is linked to SC8E4.05c (relation type not given)
D-Rhamnose is linked to the complex of SCF43A.01c + SCF43.20c + SCF43.21c + SCF51A.27/SCF43.19c (relation type not given)
Biotin is linked to the complex of SCC53.14 + SC8E4.05c (relation type not given)

Genes:
SCBAC1A6.20c (SCO6096): putative lipoprotein [K15553]
SC8G12.22 (SCO7546): putative lipoprotein. [K15553]
SCBAC1A6.18c (SCO6094): putative transport system integral membrane protein [K15554]
SC8G12.20 (SCO7544): putative ABC-transport protein, membrane component. [K15554]
SCBAC1A6.19c (SCO6095): putative ABC transporter ATP-binding protein [K15555; EC 7.6.2.14]
SC8G12.21 (SCO7545): putative ABC-transport protein, ATP-binding component. [K15555; EC 7.6.2.14]
SCH35.20c (SCO3704): putative substrate-binding transport protein [K02020]
SCH35.19c (SCO3705): putative ABC transporter membrane subunit [K02018]
SCH35.18c (SCO3706): putative ABC transporter ATP-binding subunit [K02017; EC 7.3.2.5]
SC10A5.29c (SCO5924): probable integral membrane protein [K02011]
SC10A5.28c (SCO5923): ABC-transporter ATP-binding protein [K02010; EC 7.2.2.7]
SC6A9.21c (SCO5646): putative solute binding lipoprotein [K02064]
SC6A9.20c (SCO5647): ABC transporter integral membrane protein [K02063]
SC6A9.19c (SCO5648): ABC transporter ATP binding protein [K02062; EC 7.6.2.15]
SC6A9.09c (SCO5658): putative polyamine-binding lipoprotein [K11069]
SC8B7.11c (SCO5667): putative ABC-transporter polyamine-binding lipoprotein [K11069]
SC8B7.08c (SCO5670): putative polyamine ABC-transporter integral memb rane protein [K11070]
SC8B7.09c (SCO5669): putative polyamine ABC-transporter integral memb rane protein [K11071]
SC8B7.10c (SCO5668): putative polyamine ABC-transporter ATP-binding p rotein [K11072; EC 7.6.2.11]
SCI41.03c (SCO1620): glycine betaine transport system permease protein [K02001, K02002]
SC2A6.17 (SCO4832): putative glycine betaine-binding lipoprotein [K02002]
SC2A6.16 (SCO4831): putative glycine betaine ABC transport system integral membrane protein [K02001]
SCI41.04c (SCO1621): glycine betaine transport ATP-binding protein [K02000; EC 7.6.2.9]
SC2A6.15 (SCO4830): putative glycine betaine ABC transport system ATP-binding protein [K02000; EC 7.6.2.9]
SCE19A.33 (SCO2933): putative permease binding-protein component [K05845]
SC9B1.12 (SCO6065): putative secreted substrate-binding protein [K05845]
SCE19A.30 (SCO2930): putative permease membrane component [K05846]
SCE19A.32 (SCO2932): putative permease membrane component [K05846]
SC9B1.10 (SCO6063): probable ABC transport permease [K05846]
SC9B1.11 (SCO6064): probable ABC transport permease [K05846]
SCE19A.31 (SCO2931): putative ABC transporter ATP-binding protein [K05847; EC 7.6.2.9]
SC9B1.09 (SCO6062): putative ABC transporter ATP-binding subunit [K05847; EC 7.6.2.9]
SCI30A.28c (SCO1707): putative ABC sugar transporter, ATP-binding subunit [K10112; EC 7.5.2.-]
SCD8A.13c (SCO4240): ABC transporter ATP-binding protein [K10112; EC 7.5.2.-]
SC10B7.26c (SCO2231): putative maltose-binding protein [K15770]
SC10B7.25c (SCO2230): putative maltose permease [K15771]
SC10B7.24c (SCO2229): putative maltose permease [K15772]
SCF85.18 (SCO0290): probable solute-binding protein [K10117]
SCF41.11 (SCO0352): putative solute-binding protein [K10117]
SC2H4.13c (SCO6231): probable sugar transport system sugar-binding lipoprotein SC2H4.13c [K10117]
SC9A4.29c (SCO7167): putative secreted sugar-binding protein [K10117]
SCF85.19 (SCO0291): putative binding protein dependent transport protein [K10118]
SCF41.12 (SCO0353): putative binding protein dependent transport protein [K10118]
SC2H4.12c (SCO6230): putative sugar transport system permease protein [K10118]
SC9A4.28c (SCO7166): putative sugar-transporter integral membrane protein [K10118]
SCF85.20 (SCO0292): putative sugar ABC-transporter integral membrane protein [K10119]
SCF41.13 (SCO0354): putative binding-protein-dependent transport protein. [K10119]
SC2H4.11c (SCO6229): putative sugar transport system permease protein [K10119]
SC9A4.27c (SCO7165): putative sugar-binding integral membrane transport protein [K10119]
SCG22.11c (SCO1065): putative sugar transport sugar binding protein [K10188]
SCG22.10c (SCO1064): putative sugar transport integral membrane protein [K10189]
SCG22.09c (SCO1063): putative sugar transport integral membrane protein [K10190]
SCI7.16 (SCO1898): putative substrate binding protein [K10227]
SCI7.17 (SCO1899): putative integral membrane sugar transport protein [K10228]
SCI7.18 (SCO1900): putative integral membrane sugar transport protein [K10229]
SCL6.22c (SCO1465): putative secreted protein [K10232]
SCE50.06 (SCO2978): putative secreted protein [K10232]
SCE50.07 (SCO2979): putative integral membrane transport protein [K10233]
SCE50.08 (SCO2980): putative integral membrane transport protein [K10234]
SC5H4.10 (SCO5686): putative lipoprotein [K17318]
SC5H4.11 (SCO5687): putative transport system integral membrane protein [K17319]
SC5H4.12 (SCO5688): putative transport system integral membrane protein [K17320]
SC7B7.02 (SCO6005): putative lipoprotein [K10200]
SC7b7.03 (SCO6006): probable transmembrane transport protein [K10201]
SC7b7.04 (SCO6007): probable transmembrane transport protein [K10202]
2SCC13.03 (SCO2795): putative sugar binding secreted protein [K10240]
SC5F1.09 (SCO7555): putative solute binding lipoprotein [K10240]
2SCC13.04 (SCO2796): putative cellobiose transport permease [K10241]
SC5F1.10 (SCO7556): putative sugar transport permease [K10241]
2SCC13.05 (SCO2797): putative cellobiose transport permease [K10242]
SC5F1.11 (SCO7557): putative sugar transport integral membrane protein [K10242]
SCF11.11 (SCO0531): putative sugar transporter sugar binding protein [K17329]
SCM10.02c (SCO0914): putative lipoprotein [K17329]
SCE59.05c (SCO2946): putative sugar transporter sugar-binding protein [K17329]
SC7E4.29 (SCO5232): putative sugar transporter sugar binding protein [K17329]
SCF11.12 (SCO0532): putative sugar transporter membrane protein [K17330]
SCE59.04c (SCO2945): putative sugar transporter membrane protein [K17330]
SC7E4.30 (SCO5233): putative sugar transporter integral membrane protein [K17330]
SCF11.13 (SCO0533): putative sugar transporter membrane protein [K17331]
SCE59.03c (SCO2944): putative sugar transporter membrane protein [K17331]
SC7E4.31 (SCO5234): putative sugar transporter integral membrane protein [K17331]
SCM11.07c (SCO0952): putative solute-binding protein [K17244]
SCM11.06c (SCO0951): putative transport system permease protein [K17245]
SCM11.05c (SCO0950): putative transport system permease protein [K17246]
SC1H10.17 (SCO7028): putative sugar-binding lipoprotein. [K17326]
SC1H10.18 (SCO7029): possible binding-protein-dependent transport protein. [K17327]
SC1H10.19 (SCO7030): putative binding-protein-dependent transport protein. [K17328]
SC4A7.32 (SCO2404): putative sugar-binding receptor [K10546]
SC4A7.34 (SCO2406): putative sugar transport permease [K10547]
SC4A7.33 (SCO2405): putative sugar-transport ATP binding protein [K10548; EC 7.5.2.-]
SC8A2.02c (SCO2414): putative secreted protein [K02067]
SC8A2.03c (SCO2415): putative secreted protein [K02067]
SC8A2.04c (SCO2416): putative secreted protein [K02067]
SC8A2.05c (SCO2417): putative secreted protein [K02067]
SC8A2.06c (SCO2418): putative secreted protein [K02067]
SC8A2.07c (SCO2419): putative secreted protein [K02067]
SCC42.01c (SCO2420): putative ABC-transporter integral membrane protein [K02066]
SCC42.02c (SCO2421): putative ABC-transporter integral membrane protein [K02066]
SCC42.03c (SCO2422): putative ABC-transporter ATP-binding protein [K02065]
2SCK8.10 (SCO4884): putative lipoprotein [K07335]
2SCK8.11 (SCO4885): putative lipoprotein [K07335]
2SCK8.13 (SCO4887): putative sugar ABC transporter integral membrane protein [K23535]
2SCK8.14 (SCO4888): putative sugar ABC transporter integral membrane protein [K23536]
2SCK8.12 (SCO4886): putative sugar ABC transporter ATP-binding protein [K23537]
SCC57A.18 (SCO2747): bifunctional carbohydrate binding and transport protein. [K10439, K10440]
SC3F9.04 (SCO6569): putative secreted solute binding protein [K10439]
SC3F9.03 (SCO6568): ABC transporter integral membrane protein [K10440]
SCC57A.17 (SCO2746): ABC transporter protein, ATP binding component. [K10441; EC 7.5.2.7]
SC3F9.02 (SCO6567): ABC transporter ATP binding protein [K10441; EC 7.5.2.7]
SCC57A.20 (SCO2749): carbohydrate transport protein. [K06726; EC 5.4.99.62]
SCH44.07c (SCO3667): putative secreted solute-binding protein [K10543]
SC7B7.06 (SCO6009): solute-binding protein [K10543]
SC7B7.08 (SCO6011): probable ABC-type transmembrane transport protein [K10544]
SC7B7.07 (SCO6010): probable ABC-transport system ATP binding protein [K10545; EC 7.5.2.10]
SCF51A.27 (SCO0449): possible secreted solute-binding lipoprotein [K10559]
SCF43.19c (SCO0808): putative secreted solute-binding lipoprotein. [K10559]
SCF43.21c (SCO0810): putative ABC transporter permease. [K10560]
SCF43.20c (SCO0809): putative ABC transporter permease. [K10561]
SCF43A.01c (SCO0811): putative ABC transporter ATP-binding protein [K10562; EC 7.5.2.-]
SCC42.09 (SCO2428): putative phosphate binding protein (putative secreted protein) [K02040]
SCD84.09c (SCO4142): phosphate-binding protein precursor [K02040]
SC1A2.25c (SCO6816): putative ABC transporter binding lipoprotein. [K02040]
SCD84.08c (SCO4141): phosphate ABC transport system permease protein [K02037]
SC1A2.24c (SCO6815): bi-domain ABC transporter permease protein. [K02037, K02038]
SCD84.07c (SCO4140): phosphate ABC transport system permease protein [K02038]
SCD84.06c (SCO4139): phosphate ABC transport system ATP-binding protein [K02036; EC 7.3.2.1]
SC1A2.23c (SCO6814): putative ABC transport protein ATP-binding component. [K02036; EC 7.3.2.1]
gluB (SCO5776): glutamate binding protein [K10005]
gluC (SCO5775): glutamate permease [K10006]
gluD (SCO5774): glutamate permease [K10007]
gluA (SCO5777): glutamate uptake system ATP-binding protein [K10008; EC 7.4.2.1]
SC7H2.22 (SCO2008): putative branched chain amino acid binding protein [K01999]
SCD10.33c (SCO4401): putative lipoprotein [K01999]
SC8A11.13 (SCO7185): putative branched amino acid binding secreted protein [K01999]
SCF42.18c (SCO0708): putative branched-chain amino acid ABC transport protein. [K01997]
SC7H2.23 (SCO2009): putative branched chain amino acid transport permease [K01997]
SC8A11.11 (SCO7183): putative branched amino acid transport system permease [K01997]
SCF42.17c (SCO0707): putative branched-chain amino acid ABC transport permease. [K01998]
SC7H2.24 (SCO2010): putative branched chain amino acid transport permease [K01998]
SC8A11.12 (SCO7184): putative branched amino acid transport system permease [K01998]
SCF42.19c (SCO0709): putative branched-chain amino acid transport ATP-binding protein. [K01995]
SC7H2.25 (SCO2011): putative branched chain amino acid transport ATP-binding protein [K01995]
SC8A11.09 (SCO7181): putative branched amino acid transport system ATP-binding protein [K01995]
SCF42.20c (SCO0710): putative branched-chain amino acid transport ATP-binding protein. [K01996]
SC7H2.26 (SCO2012): putative branched chain amino acid transport ATP-binding protein [K01996]
SC8A11.10 (SCO7182): putative branched amino acid transport system ATP-binding protein [K01996]
SCL11.13c (SCO1557): putative lipoprotein [K02073]
SCL11.14c (SCO1558): putative ABC transporter permease protein [K02072]
SCL11.15c (SCO1559): putative ABC transporter ATP-binding protein [K02071]
SC9E12.02 (SCO5117): putative peptide transport system secreted peptide-binding protein [K15580]
SC9E12.03 (SCO5118): putative peptide transport system integral membrane protein [K15581]
SC9E12.04 (SCO5119): putative peptide transport system integral membrane protein [K15582]
SC9E12.05 (SCO5120): putative peptide transport system ATP-binding protein [K15583]
SC9E12.06 (SCO5121): putative peptide transport system ATP-binding protein [K10823]
SCC105.11 (SCO2780): putative secreted protein [K25287]
SCF34.13c (SCO0494): putative iron-siderophore binding lipoprotein [K25286]
SCF34.16c (SCO0497): putative iron-siderophore permease transmembrane protein [K23186]
SCI51.27c (SCO1787): putative iron-siderophore uptake system transmembrane component [K23186]
SCF34.15c (SCO0496): putative iron-siderophore permease transmembrane protein [K23187]
SCI51.26c (SCO1786): putative iron-siderophore uptake system transmembrane component [K23187]
SCF34.14c (SCO0495): putative iron-siderophore ABC-transporter ATP-binding protein [K23188; EC 7.2.2.17, 7.2.2.-]
SCI51.25c (SCO1785): putative iron-siderophore uptake system ATP-binding component [K23188; EC 7.2.2.17, 7.2.2.-]
SC10G8.27c (SCO7399): possible binding-protein-dependent transport lipoprotein. [K23227]
SC10G8.26c (SCO7398): putative membrane transport protein. [K23228]
SC10G8.28c (SCO7400): putative ABC-transport protein, ATP-binding component. [K10829; EC 7.2.2.16]
SCC121.08 (SCO2505): putative ABC-transporter metal-binding lipoprotein [K09815]
SCC121.10 (SCO2507): putative metal transport ABC transporter [K09816]
SCC121.09 (SCO2506): putative metal transport ABC transporter [K09817; EC 7.2.2.20]
cbiN (SCO5960): puative cobalt transport protein [K02009]
SCE87.10 (SCO3159): putative membrane protein [K02007]
cbiM (SCO5961): puative cobalt transport protein [K02007]
SCE87.11 (SCO3160): putative integral membrane transport protein [K02008]
cbiQ (SCO5959): cobalt transport integral membrane protein [K02008]
SCE87.12 (SCO3161): putative ABC transport protein, ATP-binding subunit. [K02006]
cbiO (SCO5958): cobalt transport system ATP binding protein [K02006]
SC8E4.05c (SCO2630): putative biotin synthase [K03523]
SCC53.14 (SCO2323): putative integral membrane protein [K16785]
SCE99.02 (SCO2995): putative ABC transporter integral membrane protein [K09692]
SC6A5.06 (SCO6757): putative ABC transporter membrane component [K09692]
SCE99.03 (SCO2996): putative ABC transporter ATP-binding protein [K09693; EC 7.5.2.4]
SC6A5.07 (SCO6758): putative ABC transporter ATP-binding component [K09693; EC 7.5.2.4]
SC10A9.10c (SCO1368): putative ABC transport system transmembrane protein [K09813]
SC10A9.09c (SCO1367): putative ABC transport system ATP-binding protein [K09814; EC 7.6.2.-]
SCC75A.04 (SCO2258): probable ABC-transporter, transmembrane component. [K18233]
SCC75A.03 (SCO2257): probable ABC transporter, ATP-binding component. [K18232]
SCE59.27c (SCO2968): putative cell division protein [K09811]
SCE59.28c (SCO2969): cell division ATP-binding protein [K09812]
SC4C2.24 (SCO7689): putative ABC transporter ATP-binding protein [K14698; EC 7.-.-.-]
SC4C2.25 (SCO7690): putative ABC transporter ATP-binding protein [K14699; EC 7.-.-.-]
SC7A8.02 (SCO2463): putative ABC transporter [K18887]
SC7A8.03 (SCO2464): putative ABC transporter [K18888]
SCD78.14 (SCO3947): putative ABC transporter [K16014]
SCF12.01c (SCO0322): putative ABC transport ATP-binding subunit [K18230]

Compounds on the reference map, across all species:
Orthophosphate; L-Glutamate; D-Glucose; Heme; Manganese; Glycine; Zinc cation; L-Alanine; L-Lysine; L-Aspartate; Glutathione; Sulfate; L-Arginine; L-Glutamine; L-Serine; Copper; L-Ornithine; L-Phenylalanine; Urea; Nitrite; Sucrose; sn-Glycerol 3-phosphate; D-Fructose; Oligopeptide; Dipeptide; Choline; Glycerol; Biotin; D-Ribose; L-Leucine; Putrescine; L-Histidine; myo-Inositol; N-Acetyl-D-glucosamine; L-Proline; L-Amino acid; D-Mannose; Cobalt ion; D-Xylose; L-Valine; Cellobiose; L-Threonine; Maltose; Adenosine; Lactose; Nitrate; Taurine; Riboflavin; L-Arabinose; HCO3-; Nickel; Inosine; Uridine; Spermidine; Thiosulfate; Deoxyguanosine; D-Galacturonate; Lipopolysaccharide; Thiamine; Xylitol; Guanosine; Mannitol; L-Isoleucine; 5-Aminolevulinate; Pectate; Cytidine; Carnitine; L-Cystine; Raffinose; Erythritol; Deoxyuridine; Deoxyadenosine; Betaine; D-Sorbitol; D-Methionine; Phospholipid; Deoxycytidine; Choline sulfate; Cyclomaltodextrin; alpha,alpha-Trehalose; Orthophosphoric monoester; Hydroxyproline; Inositol 1-phosphate; 4-Trimethylammoniobutanoate; 4-Amino-5-hydroxymethyl-2-methylpyrimidine; Sodium cation; Cyanate; D-Allose; Phthalate; Xylobiose; Bacitracin; Chitobiose; Nopaline; D-Rhamnose; Xanthosine; Lipoprotein; Maltotriose; Maltodextrin; Oleandomycin; Isomaltotriose; Digalacturonate; 2-Aminoethylphosphonate; Galactose oligosaccharide; Methyl beta-D-galactoside; (E)-4-(Trimethylammonio)but-2-enoate; Octopine; Ciprofloxacin; Melibiose; Deoxyinosine; Vitamin B12; Fe(III)hydroxamate; Fe(III)dicitrate; Fe-enterobactin; Molybdate; Norfloxacin; Capsular polysaccharide; Lipo-oligosaccharide; Teichoic acid; Hemine; Sparfloxacin; Moxifloxacin; Polymyxin B; Colistin sulfate; Fe2+; Fe3+; Alkanesulfonate; Coelichelin; AI-2; Mannopine; Nickel(2+); N-Formyl-4-amino-5-aminomethyl-2-methylpyrimidine; alpha-1,5-L-Arabinobiose; alpha-1,5-L-Arabinotriose; alpha-1,5-L-Arabinotetraose; Aldotetraouronic acid; Tungstate; D-Galactofuranose; S-Methyl-L-cysteine; Maltotetraose

The pathway described above: ABC transporters - Streptomyces coelicolor
KEGG pathway sco02010
Class: Environmental Information Processing > Membrane transport

The ATP-binding cassette (ABC) transporters form one of the largest known protein families, and are widespread in bacteria, archaea, and eukaryotes. They couple ATP hydrolysis to active transport of a wide variety of substrates such as ions, sugars, lipids, sterols, peptides, proteins, and drugs. The structure of a prokaryotic ABC transporter usually consists of three components; typically two integral membrane proteins each having six transmembrane segments, two peripheral proteins that bind and hydrolyze ATP, and a periplasmic (or lipoprotein) substrate-binding protein. Many of the genes for the three components form operons as in fact observed in many bacterial and archaeal genomes. On the other hand, in a typical eukaryotic ABC transporter, the membrane spanning protein and the ATP-binding protein are fused, forming a multi-domain protein with the membrane-spanning domain (MSD) and the nucleotide-binding domain (NBD).
